L-lysine biosynthesis via DAP pathway in Syntrophotalea carbinolica DSM 2380

Class: Amino-acid biosynthesis. Proteins placed by automatic annotation (unreviewed entries).

Sub-pathway: (S)-tetrahydrodipicolinate from L-aspartate
Step 1 of 4: aspartate kinase (EC 2.7.2.4). Genes: Pcar_1006 (Q3A5V0)
  L-aspartate + ATP = 4-phospho-L-aspartate + ADP [RHEA:23776]
Step 2 of 4: aspartate-semialdehyde dehydrogenase (EC 1.2.1.11). Genes: asd (Pcar_1903, Q3A3B3)
  L-aspartate 4-semialdehyde + phosphate + NADP(+) = 4-phospho-L-aspartate + NADPH + H(+) [RHEA:24284]

Sub-pathway: DL-2,6-diaminopimelate from (S)-tetrahydrodipicolinate
Step 1 of 1: diaminopimelate dehydrogenase (EC 1.4.1.16). Genes: Pcar_2787 (Q3A0T5)
  meso-2,6-diaminopimelate + NADP(+) + H2O = (S)-2-amino-6-oxoheptanedioate + NH4(+) + NADPH + H(+) [RHEA:13561]

Sub-pathway: DL-2,6-diaminopimelate from LL-2,6-diaminopimelate
Step 1 of 1: diaminopimelate epimerase (EC 5.1.1.7). Genes: dapF (Pcar_3074, Q39ZZ8)
  (2S,6S)-2,6-diaminopimelate = meso-2,6-diaminopimelate [RHEA:15393]

Sub-pathway: L-lysine from DL-2,6-diaminopimelate
Step 1 of 1: diaminopimelate decarboxylase (EC 4.1.1.20). Genes: lysA (Pcar_2420, Q3A1U8)
  meso-2,6-diaminopimelate + H(+) = L-lysine + CO2 [RHEA:15101]
